# Selenocompound metabolism - Aliarcobacter trophiarum
KEGG pathway atp00450
Organism: Aliarcobacter trophiarum (Prokaryotes > Bacteria > Campylobacterota > Aliarcobacter)
The steps and any description are KEGG's general ones. This genome's genes are matched to them by orthology.
Class: Metabolism > Metabolism of other amino acids

## Reactions
* L-Selenocysteine => L-Alanine + Hydrogen selenide. L-Selenocysteine + Reduced acceptor <=> Hydrogen selenide + L-Alanine + Acceptor (R03599, EC 4.4.1.16). Catalysed by cysteine desulfurase / selenocysteine lyase: sufS (ATR_0677).
* Hydrogen selenide => Selenophosphoric acid. ATP + Hydrogen selenide + H2O <=> AMP + Selenophosphoric acid + Orthophosphate (R03595, EC 2.7.9.3). Catalysed by selenide, water dikinase: selD (ATR_1121).
* L-Seryl-tRNA(Sec) + Selenophosphoric acid => L-Selenocysteinyl-tRNA(Sec). L-Seryl-tRNA(Sec) + Selenophosphoric acid <=> L-Selenocysteinyl-tRNA(Sec) + Orthophosphate (R08219, EC 2.9.1.1). Catalysed by L-seryl-tRNA(Ser) seleniumtransferase: selA (ATR_0892).
* Selenate => Adenylyl selenate. ATP + Selenate <=> Diphosphate + Adenylyl selenate (R04929, EC 2.7.7.4). Catalysed by sulfate adenylyltransferase subunit 1: cysN (ATR_1941); sulfate adenylyltransferase subunit 2: cysD (ATR_1942).
* L-Selenocysteine => L-Selenocystathionine. O-Phosphorylhomoserine + L-Selenocysteine <=> L-Selenocystathionine + Orthophosphate (R04944, EC 2.5.1.48). Catalysed by cystathionine gamma-synthase: ATR_1549.
* L-Selenocystathionine => Selenohomocysteine. L-Selenocystathionine + H2O <=> Selenohomocysteine + Ammonia + Pyruvate (R04941, EC 4.4.1.13). Catalysed by cysteine-S-conjugate beta-lyase: metC (ATR_1548); cysteine-S-conjugate beta-lyase: ATR_1139.
* Selenohomocysteine => L-Selenomethionine. Selenohomocysteine + 5-Methyltetrahydropteroyltri-L-glutamate <=> L-Selenomethionine + Tetrahydropteroyltri-L-glutamate (R09365, EC 2.1.1.13, 2.1.1.14). Catalysed by 5-methyltetrahydrofolate--homocysteine methyltransferase: metH (ATR_0083); 5-methyltetrahydropteroyltriglutamate--homocysteine methyltransferase: metE (ATR_1628).
* L-Selenomethionine => Selenomethionyl-tRNA(Met). ATP + L-Selenomethionine + tRNA(Met) <=> AMP + Diphosphate + Selenomethionyl-tRNA(Met) (R04773, EC 6.1.1.10). Catalysed by methionyl-tRNA synthetase: metS (ATR_0878).
* L-Selenocysteine => L-Selenocystathionine. O-Succinyl-L-homoserine + L-Selenocysteine <=> L-Selenocystathionine + Succinate (R04946, EC 2.5.1.48). Catalysed by cystathionine gamma-synthase: ATR_1549.
* Selenite => Hydrogen selenide. Hydrogen selenide + 3 NADP+ + 3 H2O <=> Selenite + 3 NADPH + 5 H+ (R03596, EC 1.8.1.9). Catalysed by thioredoxin reductase (NADPH): trxB (ATR_0313).
* Methylselenic acid => Methaneselenol. 2 NADPH + 2 H+ + Methylselenic acid <=> 2 NADP+ + 2 H2O + Methaneselenol (R09372, EC 1.8.1.9). Catalysed by thioredoxin reductase (NADPH): trxB.
